Disorders in ketolysis
Organism: Danio rerio. WikiPathways WP5195.
This pathway was inferred from Homo sapiens pathway WP5195.gpml (WP5195_r141354) with a 100.0% conversion rate.
Classified as: succinyl-CoA:3-oxoacid transferase deficiency pathway; ketone bodies degradation pathway; classic metabolic pathway; beta-ketothiolase deficiency; cholesterol biosynthetic pathway

The disorders of Ketolysis pathway described the molecular mechanism utilized under starvation or fasting conditions. 
This pathway was inspired by Chapter 23 of the book of Blau, edition 4 (ISBN 3642403360 (978-3642403361)), Figure 23.3. 
For the ketone body pathway see: WP5175

Steps of the pathway:
- Acetoacetate [mitochondrial matrix] <=> Acetoacetyl-CoA [mitochondrial matrix] (also taking part, side not shown in the drawing: Succinate [mitochondrial matrix], Succinyl-CoA [mitochondrial matrix]; catalysed by oxct1b [mitochondrial matrix]; linked disease: Succinyl-CoA:3-oxoacid CoA transferase deficiency; Rhea 25483; PMID 9380443)
- Acetoacetate [mitochondrial matrix] <=> 3-hydroxybutyric acid [mitochondrial matrix] (catalysed by bdh1 [mitochondrial matrix]; Rhea 20524)
- Acetoacetyl-CoA [mitochondrial matrix] + HSCoA [mitochondrial matrix] <=> Acetyl-CoA [mitochondrial matrix] (catalysed by acat1 [mitochondrial matrix]; linked disease: Methylacetoacetyl-CoA thiolase deficiency; Rhea 21039)
- Acetyl-CoA [mitochondrial matrix] => Acetoacetyl-CoA [mitochondrial matrix] (catalysed by acat2 [mitochondrial matrix]; linked disease: Cytosolic acetoacetyl-CoA thiolase deficiency; Rhea 21037)
- Acetoacetyl-CoA [mitochondrial matrix] + Acetyl-CoA [mitochondrial matrix] => HMG-CoA [mitochondrial matrix] (catalysed by hmgcs1 [mitochondrial matrix]; Rhea 24406)
- HMG-CoA [mitochondrial matrix] -> [Cholesterol synthesis] (dashed line)
- HMG-CoA [mitochondrial matrix] -> [Cholesterol synthesis disorders] (dashed line)

Gene products (5): acat1, hmgcs1, bdh1, oxct1b, acat2

Small molecules: HSCoA, Succinyl-CoA, Succinate, Acetyl-CoA, HMG-CoA, Acetoacetate, 3-hydroxybutyric acid, Acetoacetyl-CoA

Linked pathways: Cholesterol synthesis; Cholesterol synthesis disorders
Diagram labels: Cytosol; Legend; Disease; Metabolite; Protein; Pathway; Mitochondrial matrix; Multistep process
Notes on components:
- HMG-CoA: referred to as β-Hydroxy-β-methylglutaryl-CoA in the book by Blau et al.
- acat1: AKA Acetyl-CoA acetyltransferase
- acat2: AKA Acetyl-CoA acetyltransferase
References:
- AMM, Morris (2012) Inborn metabolic diseases ISBN: 978-3-642-15720-2.
- Fukao T et al. (1997) Enzymes of ketone body utilization in human tissues: protein and messenger RNA levels of succinyl-coenzyme A (CoA):3-ketoacid CoA transferase and mitochondrial and cytosolic acetoacetyl-CoA thiolases. Pediatr Res. PMID 9380443
- Blau, Nenad et al. (2014) Physician's Guide to the Diagnosis, Treatment, and Follow-Up of Inherited Metabolic Diseases ISBN: 978-3-642-40337-8.